Organism: Longicatena caecimuris. Proteins placed by automatic annotation (unreviewed entries).

Sub-pathway: D-glyceraldehyde 3-phosphate and glycerone phosphate from D-glucose
Step 2 of 4: glucose-6-phosphate isomerase (EC 5.3.1.9). Genes: EDD61_10872 (A0A4R3TDZ5), EDD61_10871 (A0A4R3TEB8), pgi (EDD61_1031, A0A4R3TJW0)
  alpha-D-glucose 6-phosphate = beta-D-fructose 6-phosphate [RHEA:11816]
Step 3 of 4: diphosphate--fructose-6-phosphate 1-phosphotransferase (EC 2.7.1.90). Genes: pfp (EDD61_10511, A0A4V2VL24)
  beta-D-fructose 6-phosphate + diphosphate = beta-D-fructose 1,6-bisphosphate + phosphate + H(+) [RHEA:13613]
Step 3 of 4: 6-phosphofructokinase (EC 2.7.1.11). Genes: pfkA (EDD61_1332, A0A4R3SV96)
  beta-D-fructose 6-phosphate + ATP = beta-D-fructose 1,6-bisphosphate + ADP + H(+) [RHEA:16109]

Sub-pathway: D-glyceraldehyde 3-phosphate from glycerone phosphate
Step 1 of 1: triose-phosphate isomerase (EC 5.3.1.1). Genes: tpiA (EDD61_11538, A0A4R3TAN2)
  D-glyceraldehyde 3-phosphate = dihydroxyacetone phosphate [RHEA:18585]

Sub-pathway: pyruvate from D-glyceraldehyde 3-phosphate
Step 2 of 5: phosphoglycerate kinase (EC 2.7.2.3). Genes: pgk (EDD61_11537, A0A4R3T8W9)
  (2R)-3-phosphoglycerate + ATP = (2R)-3-phospho-glyceroyl phosphate + ADP [RHEA:14801]
Step 3 of 5: phosphoglycerate mutase (2,3-diphosphoglycerate-dependent) (EC 5.4.2.11); phosphoglycerate mutase (2,3-diphosphoglycerate-independent) (EC 5.4.2.12). Genes: EDD61_12534 (A0A4R3SZ24)
  (2R)-2-phosphoglycerate = (2R)-3-phosphoglycerate [RHEA:15901]
Step 4 of 5: phosphopyruvate hydratase (EC 4.2.1.11). Genes: eno (EDD61_12336, A0A4V2VJ62)
  (2R)-2-phosphoglycerate = phosphoenolpyruvate + H2O [RHEA:10164]
Step 5 of 5: pyruvate kinase (EC 2.7.1.40). Genes: EDD61_1331 (A0A4R3SUA1), EDD61_1036 (A0A4R3TLU1)
  pyruvate + ATP = phosphoenolpyruvate + ADP + H(+) [RHEA:18157]

Not placed at a step:
Other members. Genes: EDD61_103139 (A0A4V2VL70)

Pathway: glycolysis (carbohydrate degradation) in Longicatena caecimuris.
